A KEGG organism pathway
Organism: Herbaspirillum huttiense (Prokaryotes > Bacteria > Betaproteobacteria > Herbaspirillum)
Genes are placed on KEGG's reference pathway by orthology. The organism may not use every step.
Only part of this genome's gene assignments is listed here.

[Reactions]
* 5-Oxopentanoate <=> Glutarate. 5-Oxopentanoate + NAD+ + H2O <=> Glutarate + NADH + H+ (R02401, EC 1.2.1.20). Catalysed by succinate-semialdehyde dehydrogenase / glutarate-semialdehyde dehydrogenase: gabD (E2K99_05070), E2K99_05390, E2K99_07250, E2K99_18685, E2K99_20250.
* (S)-2-Hydroxyglutarate => 2-Oxoglutarate. (S)-2-Hydroxyglutarate + Quinone <=> 2-Oxoglutarate + Hydroquinone (R12217, EC 1.1.5.13). Catalysed by (S)-2-hydroxyglutarate dehydrogenase: lhgO (E2K99_22340).
* Glutaryl-CoA => Crotonoyl-CoA. Glutaryl-CoA + Electron-transferring flavoprotein <=> Crotonoyl-CoA + Reduced electron-transferring flavoprotein + CO2 (R02488, EC 1.3.8.6). Catalysed by glutaryl-CoA dehydrogenase: E2K99_05495.
* Crotonoyl-CoA => (S)-3-Hydroxybutanoyl-CoA. (S)-3-Hydroxybutanoyl-CoA <=> Crotonoyl-CoA + H2O (R03026, EC 4.2.1.17). Catalysed by enoyl-CoA hydratase: E2K99_19955.
* Acetoacetyl-CoA => Acetyl-CoA. 2 Acetyl-CoA <=> CoA + Acetoacetyl-CoA (R00238, EC 2.3.1.16, 2.3.1.9). Catalysed by acetyl-CoA C-acetyltransferase: E2K99_01305, E2K99_05520, E2K99_19520, E2K99_20870, E2K99_23165.
* Delta1-Piperideine-2-carboxylate => L-Pipecolate. L-Pipecolate + NADP+ <=> Delta1-Piperideine-2-carboxylate + NADPH + H+ (R02203, EC 1.5.1.1). Catalysed by 1-piperideine-2-carboxylate/1-pyrroline-2-carboxylate reductase [NAD(P)H]: E2K99_01140.
* [Dihydrolipoyllysine-residue succinyltransferase] S-glutaryldihydrolipoyllysine => Glutaryl-CoA. Glutaryl-CoA + Enzyme N6-(dihydrolipoyl)lysine <=> CoA + [Dihydrolipoyllysine-residue succinyltransferase] S-glutaryldihydrolipoyllysine (R02571, EC 2.3.1.61). Catalysed by 2-oxoglutarate dehydrogenase E2 component (dihydrolipoamide succinyltransferase): odhB (E2K99_15265).
* Enzyme N6-(dihydrolipoyl)lysine => Enzyme N6-(lipoyl)lysine. Enzyme N6-(dihydrolipoyl)lysine + NAD+ <=> Enzyme N6-(lipoyl)lysine + NADH + H+ (R07618, EC 1.8.1.4). Catalysed by dihydrolipoyl dehydrogenase: lpdA (E2K99_07365), lpdA (E2K99_15260).
* D-Lysine <=> 6-Amino-2-oxohexanoate. D-Lysine + 2-Oxo acid <=> 6-Amino-2-oxohexanoate + D-Amino acid (R02851, EC 2.6.1.21). Catalysed by D-alanine transaminase: E2K99_25240.
* Delta1-Piperideine-2-carboxylate => L-Pipecolate. L-Pipecolate + NAD+ <=> Delta1-Piperideine-2-carboxylate + NADH + H+ (R02201, EC 1.5.1.1). Catalysed by 1-piperideine-2-carboxylate/1-pyrroline-2-carboxylate reductase [NAD(P)H]: E2K99_01140.
* 4-Trimethylammoniobutanal => 4-Trimethylammoniobutanoate. 4-Trimethylammoniobutanal + NAD+ + H2O <=> 4-Trimethylammoniobutanoate + NADH + H+ (R03283, EC 1.2.1.3). Catalysed by aldehyde dehydrogenase (NAD+): E2K99_04750, E2K99_05460, E2K99_11820.

The pathway described above: Lysine degradation - Herbaspirillum huttiense
KEGG pathway hhf00310
Class: Metabolism > Amino acid metabolism
